UDP-N-acetyl-alpha-D-glucosamine biosynthesis in Parastrongyloides trichosuri

Class: Nucleotide-sugar biosynthesis. Proteins placed by automatic annotation (unreviewed entries).

Sub-pathway: N-acetyl-alpha-D-glucosamine 1-phosphate from alpha-D-glucosamine 6-phosphate (route I)
Step 1 of 2: glucosamine-phosphate N-acetyltransferase (EC 2.3.1.4). Genes: A0A0N4ZE37
  D-glucosamine 6-phosphate + acetyl-CoA = N-acetyl-D-glucosamine 6-phosphate + CoA + H(+) [RHEA:10292]
Step 2 of 2: phosphoacetylglucosamine mutase (EC 5.4.2.3). Genes: A0A0N4Z3N8
  N-acetyl-alpha-D-glucosamine 1-phosphate = N-acetyl-D-glucosamine 6-phosphate [RHEA:23804]

Sub-pathway: alpha-D-glucosamine 6-phosphate from D-fructose 6-phosphate
Step 1 of 1: glutamine--fructose-6-phosphate transaminase (isomerizing) (EC 2.6.1.16). Genes: A0A0N4Z2R8
  D-fructose 6-phosphate + L-glutamine = D-glucosamine 6-phosphate + L-glutamate [RHEA:13237]
